AGORA2 Streptococcus mitis SPAR10: Propanoate metabolism
Organism: Streptococcus mitis SPAR10
8 reactions and 12 genes.

1. 2-Hydroxybutyrate:NAD+ Oxidoreductase, EC 1.1.1.27
   2-Hydroxybutyrate + Nicotinamide adenine dinucleotide ⇌ 2-Oxobutanoate + proton + Nicotinamide adenine dinucleotide - reduced  (cytosol)
   Genes: WP_004253416.1 or SPAR10_RS09270

2. 2-Oxobutanoate formate lyase, EC 2.3.1.54
   2-Oxobutanoate + Coenzyme A → Formate + Propanoyl-CoA  (cytosol)
   Genes: SPAR10_RS06195

3. Phosphate acetyltransferase, EC 2.3.1.8
   hydrogenphosphate + Propanoyl-CoA → Coenzyme A + Propanoyl phosphate  (cytosol)
   Genes: WP_004252952.1 or SPAR10_RS08515

4. Propionate kinase, EC 2.7.2.1
   ADP + Propanoyl phosphate ⇌ ATP + Propionate  (cytosol)
   Genes: SPAR10_RS06470 or WP_004252132.1

5. S 2 Methyl 3 oxopropanoyl CoA pyruvate carboxyltransferase
   (S)-methylmalonyl-CoA(5-) + Pyruvate ⇌ Oxaloacetate + Propanoyl-CoA  (cytosol)
   Genes: WP_004252511.1 or SPAR10_RS07400

6. Malonyl CoA pyruvate carboxytransferase
   Malonyl-CoA + Pyruvate ⇌ Acetyl-CoA + Oxaloacetate  (cytosol)
   Genes: SPAR10_RS07400 or WP_004252511.1

7. ATP:branched-chain-fatty-acid 1-phosphotransferase
   ATP + proton + Isobutyrate, 2-Methylpropanoate ⇌ 2-Methylpropanoyl phosphate + ADP  (cytosol)
   Genes: WP_004251870.1

8. 3-Oxopropanoate:NADP+ oxidoreductase (decarboxylating, CoA-acetylating)
   Coenzyme A + 3-oxopropanoate + Nicotinamide adenine dinucleotide phosphate ⇌ proton + Malonyl-CoA + Nicotinamide adenine dinucleotide phosphate - reduced  (cytosol)
   Genes: SPAR10_RS09285 or WP_004253443.1

Genes: WP_004253416.1, SPAR10_RS09270, WP_004251870.1, SPAR10_RS07400, WP_004252511.1, SPAR10_RS09285, WP_004253443.1, SPAR10_RS06195, SPAR10_RS06470, WP_004252132.1, WP_004252952.1, SPAR10_RS08515